Clusters of the STRING functional association network
Organism: Neptuniibacter caesariensis

Mixed, incl. mRNA processing, and Sigma-70, region 4: EAR60369.1 (Putative sigma-E factor regulatory protein RseB); EAR60370.1 (Positive regulator for alginate biosynthesis MucC); EAR60371.1 (Alginate biosynthesis negative regulator, serine protease AlgY); EAR60373.1 (COG0681 Signal peptidase I); EAR60374.1 (Hypothetical protein); rncS (Ribonuclease III); recO (COG1381 Recombinational DNA repair protein (RecF pathway)); EAR62584.1 (COG1595 DNA-directed RNA polymerase specialized sigma subunit, sigma24)
Mixed, incl. Pyridoxine biosynthesis, and DoxX: EAR60378.1 (COG0854 Pyridoxal phosphate biosynthesis protein); EAR59793.1 (COG0259 Pyridoxamine-phosphate oxidase); EAR59794.1 (Probable Phospholipase/Carboxylesterase family protein); EAR59795.1 (Peptidylprolyl isomerase, FKBP-type); EAR59796.1 (Hypothetical protein); EAR60674.1 (Hypothetical protein); EAR60675.1 (COG0435 Predicted glutathione S-transferase); EAR60676.1 (COG2259 Predicted membrane protein)
Mixed, incl. Ketone catabolic process, and MetI-like superfamily: EAR60334.1 (COG0346 Lactoylglutathione lyase and related lyases); EAR60061.1 (Putative metallo-beta-lactamase family protein); EAR61876.1 (Zn-dependent hydrolase, glyoxylase family protein); EAR62711.1 (Rhodanese domain protein); EAR60153.1 (Hypothetical protein); EAR60493.1 (Peptide ABC transporter, ATP-binding protein); EAR60494.1 (Probable permease of ABC transporter); EAR60495.1 (COG4174 ABC-type uncharacterized transport system, permease component); EAR60496.1 (COG4166 ABC-type oligopeptide transport system, periplasmic component); EAR60497.1 (Hypothetical protein); EAR60498.1 (COG0741 Soluble lytic murein transglycosylase and related regulatory p); EAR60499.1 (Metallo-beta-lactamase superfamily protein); EAR60500.1 (Generic methyl-transferase); rnhA (Ribonuclease HI); dnaQ (DNA polymerase III: epsilon subunit, 3-5 exonucleolytic proofreading f); EAR62279.1 (Hypothetical protein); EAR60795.1 (Putative D-lactate dehydrogenase, FAD protein, NADH independent)
Mixed, incl. MetI-like superfamily, and Amide transport: EAR60493.1 (Peptide ABC transporter, ATP-binding protein); EAR60494.1 (Probable permease of ABC transporter); EAR60495.1 (COG4174 ABC-type uncharacterized transport system, permease component); EAR60496.1 (COG4166 ABC-type oligopeptide transport system, periplasmic component); EAR60497.1 (Hypothetical protein); EAR60498.1 (COG0741 Soluble lytic murein transglycosylase and related regulatory p)
Ketone catabolic process, and Extrinsic component of cytoplasmic side of plasma membrane: EAR60334.1 (COG0346 Lactoylglutathione lyase and related lyases); EAR60061.1 (Putative metallo-beta-lactamase family protein); EAR61876.1 (Zn-dependent hydrolase, glyoxylase family protein); EAR62711.1 (Rhodanese domain protein); EAR60153.1 (Hypothetical protein); EAR60499.1 (Metallo-beta-lactamase superfamily protein); EAR62279.1 (Hypothetical protein); EAR60795.1 (Putative D-lactate dehydrogenase, FAD protein, NADH independent)
Mixed, incl. Helix_turn_helix ASNC type, and TatD related DNase: EAR59631.1 (Hypothetical protein); EAR61008.1 (Regulatory proteins, AsnC/Lrp); EAR61875.1 (Transcriptional regulator, AsnC family protein); EAR61713.1 (TatD-related deoxyribonuclease); EAR61714.1 (COG0741 Soluble lytic murein transglycosylase and related regulatory p); EAR62542.1 (Transcriptional regulator, AsnC family protein); EAR63031.1 (Hydrolase, TatD family protein); EAR59443.1 (4-amino-4-deoxychorismate lyase); EAR59454.1 (4-amino-4-deoxychorismate lyase); EAR59455.1 (Hypothetical protein); tmk (Thymidylate kinase); EAR59670.1 (TatD-like deoxyribonuclease); EAR61305.1 (Transcriptional regulatory protein); EAR62215.1 (COG1522 Transcriptional regulators); mltF (Periplasmic binding domain/transglycosylase SLT domain fusion protein)
Mixed, incl. 4-amino-4-deoxychorismate lyase activity, and TatD related DNase: EAR59631.1 (Hypothetical protein); EAR63031.1 (Hydrolase, TatD family protein); EAR59443.1 (4-amino-4-deoxychorismate lyase); EAR59454.1 (4-amino-4-deoxychorismate lyase); EAR59455.1 (Hypothetical protein); tmk (Thymidylate kinase); EAR59670.1 (TatD-like deoxyribonuclease)
Structural constituent of ribosome: EAR60376.1 (GTP-binding protein Era); EAR62943.1 (COG0228 Ribosomal protein S16); rpsB (COG0052 Ribosomal protein S2); rpsI (COG0103 Ribosomal protein S9); rpsF (30S ribosomal protein S6); EAR59757.1 (COG0184 Ribosomal protein S15P/S13E); EAR61506.1 (COG0100 Ribosomal protein S11); EAR61512.1 (Hypothetical protein); EAR59466.1 (COG0199 Ribosomal protein S14); EAR59481.1 (COG0051 Ribosomal protein S10)
Mixed, incl. Endoribonuclease L-PSP, and Dipeptidase: EAR60407.1 (HIT (histidine triad) family protein); EAR60202.1 (COG0477 Permeases of the major facilitator superfamily); EAR60203.1 (Endoribonuclease, L-PSP family protein); EAR60204.1 (COG1292 Choline-glycine betaine transporter); EAR60205.1 (Peptidase, M19 family protein); EAR60206.1 (COG1012 NAD-dependent aldehyde dehydrogenases); EAR60208.1 (Hypothetical protein); EAR60209.1 (Hypothetical protein); EAR60747.1 (Endoribonuclease L-PSP family protein); EAR60748.1 (Hypothetical protein); EAR60749.1 (Probable hemolysin)
Mixed, incl. Dipeptidase, and Ectoine catabolic process: EAR60204.1 (COG1292 Choline-glycine betaine transporter); EAR60205.1 (Peptidase, M19 family protein); EAR60206.1 (COG1012 NAD-dependent aldehyde dehydrogenases); EAR60208.1 (Hypothetical protein); EAR60209.1 (Hypothetical protein)
Endoribonuclease L-PSP, and Host cell membrane: EAR60407.1 (HIT (histidine triad) family protein); EAR60203.1 (Endoribonuclease, L-PSP family protein); EAR60747.1 (Endoribonuclease L-PSP family protein); EAR60748.1 (Hypothetical protein); EAR60749.1 (Probable hemolysin)
Mixed, incl. Domain amino terminal to FKBP-type peptidyl-prolyl isomerase, and Potassium ion transmembrane transporter activity: EAR61076.1 (Peptidase S1 and S6, chymotrypsin/Hap); EAR62935.1 (Hypothetical protein); EAR62936.1 (mutT/nudix family protein); EAR62937.1 (Transferase hexapeptide repeat protein); EAR62938.1 (COG3313 Predicted Fe-S protein); EAR62939.1 (Hypothetical protein); EAR61297.1 (COG0545 FKBP-type peptidyl-prolyl cis-trans isomerases 1); trpS (tryptophanyl-tRNA synthetase); EAR62480.1 (Hypothetical protein); EAR62481.1 (COG3022 Uncharacterized protein conserved in bacteria); EAR62482.1 (COG4395 Uncharacterized protein conserved in bacteria); EAR62483.1 (Hypothetical protein); EAR62484.1 (TrkA-N); EAR59603.1 (Putative KTN NAD-binding domain involved with K+ transportprecursor); EAR59604.1 (Hypothetical protein); EAR59605.1 (Zinc metallopeptidase, M16 family); EAR60830.1 (COG0739 Membrane proteins related to metalloendopeptidases); EAR60831.1 (COG0545 FKBP-type peptidyl-prolyl cis-trans isomerases 1); EAR60832.1 (COG0596 Predicted hydrolases or acyltransferases (alpha/beta hydrolase)
Mixed, incl. Domain amino terminal to FKBP-type peptidyl-prolyl isomerase, and Potassium ion transmembrane transporter activity: EAR61076.1 (Peptidase S1 and S6, chymotrypsin/Hap); EAR61297.1 (COG0545 FKBP-type peptidyl-prolyl cis-trans isomerases 1); trpS (tryptophanyl-tRNA synthetase); EAR62480.1 (Hypothetical protein); EAR62481.1 (COG3022 Uncharacterized protein conserved in bacteria); EAR62482.1 (COG4395 Uncharacterized protein conserved in bacteria); EAR62483.1 (Hypothetical protein); EAR62484.1 (TrkA-N); EAR59603.1 (Putative KTN NAD-binding domain involved with K+ transportprecursor); EAR59604.1 (Hypothetical protein); EAR59605.1 (Zinc metallopeptidase, M16 family); EAR60830.1 (COG0739 Membrane proteins related to metalloendopeptidases); EAR60831.1 (COG0545 FKBP-type peptidyl-prolyl cis-trans isomerases 1); EAR60832.1 (COG0596 Predicted hydrolases or acyltransferases (alpha/beta hydrolase)
Potassium ion transmembrane transporter activity, and EamA domain: EAR62482.1 (COG4395 Uncharacterized protein conserved in bacteria); EAR62483.1 (Hypothetical protein); EAR62484.1 (TrkA-N); EAR59603.1 (Putative KTN NAD-binding domain involved with K+ transportprecursor); EAR59604.1 (Hypothetical protein)
Mixed, incl. Peptidase M23, and tRNA synthetases class I (W and Y): trpS (tryptophanyl-tRNA synthetase); EAR62480.1 (Hypothetical protein); EAR62481.1 (COG3022 Uncharacterized protein conserved in bacteria); EAR60830.1 (COG0739 Membrane proteins related to metalloendopeptidases); EAR60831.1 (COG0545 FKBP-type peptidyl-prolyl cis-trans isomerases 1); EAR60832.1 (COG0596 Predicted hydrolases or acyltransferases (alpha/beta hydrolase)
NUDIX domain, and Carnitine metabolic process: EAR62935.1 (Hypothetical protein); EAR62936.1 (mutT/nudix family protein); EAR62937.1 (Transferase hexapeptide repeat protein); EAR62938.1 (COG3313 Predicted Fe-S protein); EAR62939.1 (Hypothetical protein)
Mixed, incl. O-Antigen nucleotide sugar biosynthesis, and Glycosyl transferase family 2: glnA (COG0174 Glutamine synthetase); EAR60042.1 (COG1109 Phosphomannomutase); glmS (Glucosamine--fructose-6-phosphate aminotransferase, isomerizing); glmU (Bifunctional: N-acetyl glucosamine-1-phosphate uridyltransferase(N-ter); EAR62003.1 (Putative capsular polysaccharide biosynthesis protein); EAR62004.1 (COG1596 Periplasmic protein involved in polysaccharide export); EAR62008.1 (Hypothetical protein); EAR62009.1 (Hypothetical protein); EAR62010.1 (COG1215 Glycosyltransferases, probably involved in cell wall biogenesi); EAR62011.1 (COG0438 Glycosyltransferase); EAR62012.1 (Chain length regulator (capsular polysaccharide biosynthesis)); EAR62013.1 (Hypothetical protein); EAR62014.1 (COG0438 Glycosyltransferase); EAR62015.1 (Probable maltose O-acetyltransferase); EAR62016.1 (COG0449 Glucosamine 6-phosphate synthetase, contains amidotransferase ); EAR62017.1 (Secreted polysaccharide polymerase); EAR62019.1 (COG2244 Membrane protein involved in the export of O-antigen and teich); EAR59937.1 (Sugar transferase, putative); galU (UTP-glucose-1-phosphate uridylyltransferase); EAR59943.1 (COG1004 Predicted UDP-glucose 6-dehydrogenase); EAR60783.1 (COG1091 dTDP-4-dehydrorhamnose reductase); EAR60784.1 (COG1898 dTDP-4-dehydrorhamnose 3,5-epimerase and related enzymes); EAR60785.1 (Glucose-1-phosphate thymidylyltransferase); EAR60786.1 (COG1088 dTDP-D-glucose 4,6-dehydratase); EAR60787.1 (COG0451 Nucleoside-diphosphate-sugar epimerases); EAR60788.1 (Hypothetical protein); EAR60509.1 (Probable polysaccharide biosynthesis protein); EAR60514.1 (Undecaprenyl-phosphate beta-N-acetyl-D-fucosaminephosphotransferase); EAR60515.1 (UDP-glucose 4-epimerase, putative); EAR60516.1 (COG0463 Glycosyltransferases involved in cell wall biogenesis); EAR60069.1 (Bifunctional protein); EAR60070.1 (Teichoic acid biosynthesis protein); EAR60072.1 (dTDP-glucose dehydratase); EAR60073.1 (CDP-4-dehydro-6-deoxy-D-glucose 3-dehydratase); EAR60074.1 (NDP-sugar dehydratase or epimerase); EAR60075.1 (UDP-N-acetyl-D-mannosaminuronic acid dehydrogenase); EAR60076.1 (COG0463 Glycosyltransferases involved in cell wall biogenesis); EAR60077.1 (COG2089 Sialic acid synthase); EAR60078.1 (COG1091 dTDP-4-dehydrorhamnose reductase); EAR60079.1 (Acylneuraminate cytidylyltransferase:Aminotransferase class-III); EAR60080.1 (COG0667 Predicted oxidoreductases (related to aryl-alcohol dehydrogena); EAR60081.1 (Polysaccharide biosynthesis protein CapD); EAR59765.1 (Phosphoglucomutase protein MrsA); EAR61498.1 (COG1091 dTDP-4-dehydrorhamnose reductase)
Mixed, incl. O-Antigen nucleotide sugar biosynthesis, and Glycosyl transferase family 2: EAR60042.1 (COG1109 Phosphomannomutase); EAR62003.1 (Putative capsular polysaccharide biosynthesis protein); EAR62004.1 (COG1596 Periplasmic protein involved in polysaccharide export); EAR62008.1 (Hypothetical protein); EAR62009.1 (Hypothetical protein); EAR62010.1 (COG1215 Glycosyltransferases, probably involved in cell wall biogenesi); EAR62011.1 (COG0438 Glycosyltransferase); EAR62012.1 (Chain length regulator (capsular polysaccharide biosynthesis)); EAR62013.1 (Hypothetical protein); EAR62014.1 (COG0438 Glycosyltransferase); EAR62015.1 (Probable maltose O-acetyltransferase); EAR62017.1 (Secreted polysaccharide polymerase); EAR62019.1 (COG2244 Membrane protein involved in the export of O-antigen and teich); EAR59937.1 (Sugar transferase, putative); galU (UTP-glucose-1-phosphate uridylyltransferase); EAR59943.1 (COG1004 Predicted UDP-glucose 6-dehydrogenase); EAR60783.1 (COG1091 dTDP-4-dehydrorhamnose reductase); EAR60784.1 (COG1898 dTDP-4-dehydrorhamnose 3,5-epimerase and related enzymes); EAR60785.1 (Glucose-1-phosphate thymidylyltransferase); EAR60786.1 (COG1088 dTDP-D-glucose 4,6-dehydratase); EAR60787.1 (COG0451 Nucleoside-diphosphate-sugar epimerases); EAR60788.1 (Hypothetical protein); EAR60509.1 (Probable polysaccharide biosynthesis protein); EAR60514.1 (Undecaprenyl-phosphate beta-N-acetyl-D-fucosaminephosphotransferase); EAR60515.1 (UDP-glucose 4-epimerase, putative); EAR60516.1 (COG0463 Glycosyltransferases involved in cell wall biogenesis); EAR60069.1 (Bifunctional protein); EAR60070.1 (Teichoic acid biosynthesis protein); EAR60072.1 (dTDP-glucose dehydratase); EAR60073.1 (CDP-4-dehydro-6-deoxy-D-glucose 3-dehydratase); EAR60074.1 (NDP-sugar dehydratase or epimerase); EAR60075.1 (UDP-N-acetyl-D-mannosaminuronic acid dehydrogenase); EAR60076.1 (COG0463 Glycosyltransferases involved in cell wall biogenesis); EAR60077.1 (COG2089 Sialic acid synthase); EAR60078.1 (COG1091 dTDP-4-dehydrorhamnose reductase); EAR60079.1 (Acylneuraminate cytidylyltransferase:Aminotransferase class-III); EAR60080.1 (COG0667 Predicted oxidoreductases (related to aryl-alcohol dehydrogena); EAR60081.1 (Polysaccharide biosynthesis protein CapD); EAR61498.1 (COG1091 dTDP-4-dehydrorhamnose reductase)
O-Antigen nucleotide sugar biosynthesis, and Glycosyl transferase family 2: EAR60042.1 (COG1109 Phosphomannomutase); EAR59937.1 (Sugar transferase, putative); galU (UTP-glucose-1-phosphate uridylyltransferase); EAR59943.1 (COG1004 Predicted UDP-glucose 6-dehydrogenase); EAR60783.1 (COG1091 dTDP-4-dehydrorhamnose reductase); EAR60784.1 (COG1898 dTDP-4-dehydrorhamnose 3,5-epimerase and related enzymes); EAR60785.1 (Glucose-1-phosphate thymidylyltransferase); EAR60786.1 (COG1088 dTDP-D-glucose 4,6-dehydratase); EAR60787.1 (COG0451 Nucleoside-diphosphate-sugar epimerases); EAR60788.1 (Hypothetical protein); EAR60509.1 (Probable polysaccharide biosynthesis protein); EAR60514.1 (Undecaprenyl-phosphate beta-N-acetyl-D-fucosaminephosphotransferase); EAR60515.1 (UDP-glucose 4-epimerase, putative); EAR60516.1 (COG0463 Glycosyltransferases involved in cell wall biogenesis); EAR60069.1 (Bifunctional protein); EAR60070.1 (Teichoic acid biosynthesis protein); EAR60072.1 (dTDP-glucose dehydratase); EAR60073.1 (CDP-4-dehydro-6-deoxy-D-glucose 3-dehydratase); EAR60074.1 (NDP-sugar dehydratase or epimerase); EAR60075.1 (UDP-N-acetyl-D-mannosaminuronic acid dehydrogenase); EAR60076.1 (COG0463 Glycosyltransferases involved in cell wall biogenesis); EAR60077.1 (COG2089 Sialic acid synthase); EAR60078.1 (COG1091 dTDP-4-dehydrorhamnose reductase); EAR60079.1 (Acylneuraminate cytidylyltransferase:Aminotransferase class-III); EAR60080.1 (COG0667 Predicted oxidoreductases (related to aryl-alcohol dehydrogena); EAR60081.1 (Polysaccharide biosynthesis protein CapD); EAR61498.1 (COG1091 dTDP-4-dehydrorhamnose reductase)
Nucleotide-sugar metabolic process, and CoA-binding domain: EAR60042.1 (COG1109 Phosphomannomutase); EAR59937.1 (Sugar transferase, putative); galU (UTP-glucose-1-phosphate uridylyltransferase); EAR59943.1 (COG1004 Predicted UDP-glucose 6-dehydrogenase); EAR60783.1 (COG1091 dTDP-4-dehydrorhamnose reductase); EAR60784.1 (COG1898 dTDP-4-dehydrorhamnose 3,5-epimerase and related enzymes); EAR60785.1 (Glucose-1-phosphate thymidylyltransferase); EAR60786.1 (COG1088 dTDP-D-glucose 4,6-dehydratase); EAR60787.1 (COG0451 Nucleoside-diphosphate-sugar epimerases); EAR60788.1 (Hypothetical protein); EAR60509.1 (Probable polysaccharide biosynthesis protein); EAR60514.1 (Undecaprenyl-phosphate beta-N-acetyl-D-fucosaminephosphotransferase); EAR60515.1 (UDP-glucose 4-epimerase, putative); EAR60516.1 (COG0463 Glycosyltransferases involved in cell wall biogenesis); EAR60069.1 (Bifunctional protein); EAR60070.1 (Teichoic acid biosynthesis protein); EAR61498.1 (COG1091 dTDP-4-dehydrorhamnose reductase)
Nucleotide-sugar metabolic process, and CoA-binding domain: EAR60042.1 (COG1109 Phosphomannomutase); EAR59937.1 (Sugar transferase, putative); galU (UTP-glucose-1-phosphate uridylyltransferase); EAR59943.1 (COG1004 Predicted UDP-glucose 6-dehydrogenase); EAR60783.1 (COG1091 dTDP-4-dehydrorhamnose reductase); EAR60784.1 (COG1898 dTDP-4-dehydrorhamnose 3,5-epimerase and related enzymes); EAR60785.1 (Glucose-1-phosphate thymidylyltransferase); EAR60786.1 (COG1088 dTDP-D-glucose 4,6-dehydratase); EAR60787.1 (COG0451 Nucleoside-diphosphate-sugar epimerases); EAR60788.1 (Hypothetical protein); EAR60069.1 (Bifunctional protein); EAR60070.1 (Teichoic acid biosynthesis protein)
Polyketide sugar unit biosynthesis, and UDP-glucose 6-dehydrogenase activity: EAR60783.1 (COG1091 dTDP-4-dehydrorhamnose reductase); EAR60784.1 (COG1898 dTDP-4-dehydrorhamnose 3,5-epimerase and related enzymes); EAR60785.1 (Glucose-1-phosphate thymidylyltransferase); EAR60786.1 (COG1088 dTDP-D-glucose 4,6-dehydratase); EAR60787.1 (COG0451 Nucleoside-diphosphate-sugar epimerases); EAR60788.1 (Hypothetical protein)
Mixed, incl. Pentose and glucuronate interconversions, and CoA-binding domain: EAR60042.1 (COG1109 Phosphomannomutase); EAR59937.1 (Sugar transferase, putative); galU (UTP-glucose-1-phosphate uridylyltransferase); EAR59943.1 (COG1004 Predicted UDP-glucose 6-dehydrogenase); EAR60069.1 (Bifunctional protein); EAR60070.1 (Teichoic acid biosynthesis protein)
Mixed, incl. RmlD substrate binding domain, and NeuB family: EAR60072.1 (dTDP-glucose dehydratase); EAR60073.1 (CDP-4-dehydro-6-deoxy-D-glucose 3-dehydratase); EAR60074.1 (NDP-sugar dehydratase or epimerase); EAR60075.1 (UDP-N-acetyl-D-mannosaminuronic acid dehydrogenase); EAR60076.1 (COG0463 Glycosyltransferases involved in cell wall biogenesis); EAR60077.1 (COG2089 Sialic acid synthase); EAR60078.1 (COG1091 dTDP-4-dehydrorhamnose reductase); EAR60079.1 (Acylneuraminate cytidylyltransferase:Aminotransferase class-III); EAR60080.1 (COG0667 Predicted oxidoreductases (related to aryl-alcohol dehydrogena); EAR60081.1 (Polysaccharide biosynthesis protein CapD)
Mixed, incl. NeuB family, and RmlD substrate binding domain: EAR60077.1 (COG2089 Sialic acid synthase); EAR60078.1 (COG1091 dTDP-4-dehydrorhamnose reductase); EAR60079.1 (Acylneuraminate cytidylyltransferase:Aminotransferase class-III); EAR60080.1 (COG0667 Predicted oxidoreductases (related to aryl-alcohol dehydrogena); EAR60081.1 (Polysaccharide biosynthesis protein CapD)
Mixed, incl. Glycosyl transferases group 1, and SLBB domain: EAR62003.1 (Putative capsular polysaccharide biosynthesis protein); EAR62004.1 (COG1596 Periplasmic protein involved in polysaccharide export); EAR62008.1 (Hypothetical protein); EAR62009.1 (Hypothetical protein); EAR62010.1 (COG1215 Glycosyltransferases, probably involved in cell wall biogenesi); EAR62011.1 (COG0438 Glycosyltransferase); EAR62012.1 (Chain length regulator (capsular polysaccharide biosynthesis)); EAR62013.1 (Hypothetical protein); EAR62014.1 (COG0438 Glycosyltransferase); EAR62015.1 (Probable maltose O-acetyltransferase); EAR62017.1 (Secreted polysaccharide polymerase); EAR62019.1 (COG2244 Membrane protein involved in the export of O-antigen and teich)
Mixed, incl. Glycosyl transferases group 1, and Protein tyrosine kinase activity: EAR62009.1 (Hypothetical protein); EAR62010.1 (COG1215 Glycosyltransferases, probably involved in cell wall biogenesi); EAR62011.1 (COG0438 Glycosyltransferase); EAR62012.1 (Chain length regulator (capsular polysaccharide biosynthesis)); EAR62014.1 (COG0438 Glycosyltransferase); EAR62015.1 (Probable maltose O-acetyltransferase); EAR62017.1 (Secreted polysaccharide polymerase)
Glutamine amidotransferase domain, and Nucleotide-diphospho-sugar transferases: glnA (COG0174 Glutamine synthetase); glmS (Glucosamine--fructose-6-phosphate aminotransferase, isomerizing); glmU (Bifunctional: N-acetyl glucosamine-1-phosphate uridyltransferase(N-ter); EAR62016.1 (COG0449 Glucosamine 6-phosphate synthetase, contains amidotransferase ); EAR59765.1 (Phosphoglucomutase protein MrsA)
Mixed, incl. O-Antigen nucleotide sugar biosynthesis, and NeuB family: EAR62155.1 (Hypothetical protein); EAR60517.1 (Hypothetical protein); EAR60518.1 (COG1132 ABC-type multidrug transport system, ATPase and permease compo); EAR60519.1 (Hypothetical protein); EAR60520.1 (Hypothetical protein); EAR60521.1 (COG0381 UDP-N-acetylglucosamine 2-epimerase); EAR60522.1 (Hypothetical protein); EAR60523.1 (COG0451 Nucleoside-diphosphate-sugar epimerases); EAR60524.1 (COG0111 Phosphoglycerate dehydrogenase and related dehydrogenases); EAR60525.1 (COG1083 CMP-N-acetylneuraminic acid synthetase); EAR60526.1 (N-acetylneuraminic acid synthetase); EAR60527.1 (Hypothetical protein); EAR60528.1 (Probable UDP-glucose/GDP-mannose dehydrogenase); EAR60529.1 (Hypothetical protein); EAR60530.1 (Hypothetical protein); EAR60531.1 (WecE protein); EAR60532.1 (WbbJ protein); EAR60533.1 (Probable oxidoreductase WpbB)
Mixed, incl. O-Antigen nucleotide sugar biosynthesis, and NeuB family: EAR60520.1 (Hypothetical protein); EAR60521.1 (COG0381 UDP-N-acetylglucosamine 2-epimerase); EAR60522.1 (Hypothetical protein); EAR60523.1 (COG0451 Nucleoside-diphosphate-sugar epimerases); EAR60524.1 (COG0111 Phosphoglycerate dehydrogenase and related dehydrogenases); EAR60525.1 (COG1083 CMP-N-acetylneuraminic acid synthetase); EAR60526.1 (N-acetylneuraminic acid synthetase); EAR60527.1 (Hypothetical protein); EAR60528.1 (Probable UDP-glucose/GDP-mannose dehydrogenase); EAR60529.1 (Hypothetical protein); EAR60531.1 (WecE protein); EAR60532.1 (WbbJ protein); EAR60533.1 (Probable oxidoreductase WpbB)
Mixed, incl. Protein trimerization, and UDP binding domain: EAR60521.1 (COG0381 UDP-N-acetylglucosamine 2-epimerase); EAR60528.1 (Probable UDP-glucose/GDP-mannose dehydrogenase); EAR60531.1 (WecE protein); EAR60532.1 (WbbJ protein); EAR60533.1 (Probable oxidoreductase WpbB)
Mixed, incl. NeuB family, and D-isomer specific 2-hydroxyacid dehydrogenase, NAD binding domain: EAR60520.1 (Hypothetical protein); EAR60522.1 (Hypothetical protein); EAR60523.1 (COG0451 Nucleoside-diphosphate-sugar epimerases); EAR60524.1 (COG0111 Phosphoglycerate dehydrogenase and related dehydrogenases); EAR60525.1 (COG1083 CMP-N-acetylneuraminic acid synthetase); EAR60526.1 (N-acetylneuraminic acid synthetase)
Mixed, incl. Glycosyltransferase Family 4, and NAD dependent epimerase/dehydratase family: EAR62021.1 (Hypothetical protein); EAR62022.1 (Hypothetical protein); EAR62023.1 (COG0438 Glycosyltransferase); EAR62024.1 (NAD-dependent epimerase/dehydratase); EAR62025.1 (Hypothetical protein)
Mixed, incl. Glycosylation, and Glycosyl transferase family 2: EAR59921.1 (ATPase); EAR59922.1 (Tetratricopeptide); EAR59923.1 (Hypothetical protein); EAR59924.1 (Glycosyltransferase (PssE)-like protein); EAR59925.1 (Glycosyltransferase (PssD)-like protein); EAR59926.1 (Glycosyl transferase, group 2 family protein); EAR59927.1 (Glycosyl transferase, group 2 family protein); EAR59928.1 (Hypothetical protein); EAR59929.1 (Hypothetical protein); EAR59930.1 (COG2244 Membrane protein involved in the export of O-antigen and teich); EAR59931.1 (COG1035 Coenzyme F420-reducing hydrogenase, beta subunit); EAR59932.1 (Hypothetical protein); EAR59933.1 (COG2244 Membrane protein involved in the export of O-antigen and teich); EAR59934.1 (Hypothetical protein); EAR59935.1 (Exopolysaccharide biosynthesis/transport protein, putative); EAR59936.1 (Exopolysaccharide transport protein, putative); EAR59939.1 (Putative polysaccharide export protein, outer membrane)
Mixed, incl. Glycosylation, and Glycosyl transferase family 2: EAR59924.1 (Glycosyltransferase (PssE)-like protein); EAR59925.1 (Glycosyltransferase (PssD)-like protein); EAR59926.1 (Glycosyl transferase, group 2 family protein); EAR59927.1 (Glycosyl transferase, group 2 family protein); EAR59928.1 (Hypothetical protein); EAR59929.1 (Hypothetical protein); EAR59930.1 (COG2244 Membrane protein involved in the export of O-antigen and teich); EAR59931.1 (COG1035 Coenzyme F420-reducing hydrogenase, beta subunit); EAR59932.1 (Hypothetical protein); EAR59933.1 (COG2244 Membrane protein involved in the export of O-antigen and teich); EAR59934.1 (Hypothetical protein)
